Protein glycosylation in Salix dunnii

Class: Protein modification. Proteins placed by automatic annotation (unreviewed entries).

Member: alpha-1,3-mannosyl-glycoprotein 2-beta-N-acetylglucosaminyltransferase (EC 2.4.1.101). Genes: SADUNF_Sadunf04G0148000 (A0A835K5S6), SADUNF_Sadunf09G0134800 (A0A835MRN7)
  N(4)-(alpha-D-Man-(1->3)-[alpha-D-Man-(1->3)-[alpha-D-Man-(1->6)]-alpha-D-Man-(1->6)]-beta-D-Man-(1->4)-beta-D-GlcNAc-(1->4)-beta-D-GlcNAc)-L-asparaginyl-[protein] (N-glucan mannose isomer 5A1,2) + UDP-N-acetyl-alpha-D-glucosamine = N(4)-{beta-D-GlcNAc-(1->2)-alpha-D-Man-(1->3)-[alpha-D-Man-(1->3)-[alpha-D-Man-(1->6)]-alpha-D-Man-(1->6)]-beta-D-Man-(1->4)-beta-D-GlcNAc-(1->4)-beta-D-GlcNAc}-L-asparaginyl-[protein] + UDP + H(+) [RHEA:11456]
Member: UDP-N-acetylglucosamine--dolichyl-phosphate N-acetylglucosaminephosphotransferase (EC 2.7.8.15). Genes: SADUNF_Sadunf06G0030600 (A0A835JY19), SADUNF_Sadunf16G0039300 (A0A835MFY4)
  a di-trans,poly-cis-dolichyl phosphate + UDP-N-acetyl-alpha-D-glucosamine = an N-acetyl-alpha-D-glucosaminyl-diphospho-di-trans,poly-cis-dolichol + UMP [RHEA:13289]
Member: dolichyl-phosphate beta-D-mannosyltransferase (EC 2.4.1.83). Genes: SADUNF_Sadunf05G0191400 (A0A835K9J3), SADUNF_Sadunf02G0007600 (A0A835N5F0)
  a di-trans,poly-cis-dolichyl phosphate + GDP-alpha-D-mannose = a di-trans,poly-cis-dolichyl beta-D-mannosyl phosphate + GDP [RHEA:21184]
Member: dolichyl-diphosphooligosaccharide--protein glycotransferase (EC 2.4.99.18). Genes: SADUNF_Sadunf15G0024200 (A0A835JF98), SADUNF_Sadunf18G0067900 (A0A835MGC8), SADUNF_Sadunf12G0023600 (A0A835MP35)
  a di-trans,poly-cis-dolichyl diphosphooligosaccharide + L-asparaginyl-[protein] = N(4)-(oligosaccharide-(1->4)-N-acetyl-beta-D-glucosaminyl-(1->4)-N-acetyl-beta-D-glucosaminyl)-L-asparaginyl-[protein] + a di-trans,poly-cis-dolichyl diphosphate + H(+) [RHEA:22980]
Member: GDP-Man:Man2GlcNAc2-PP-dolichol alpha-1,6-mannosyltransferase (EC 2.4.1.257); GDP-Man:Man1GlcNAc2-PP-dolichol alpha-1,3-mannosyltransferase (EC 2.4.1.132). Genes: SADUNF_Sadunf11G0074800 (A0A835JTJ2)
  an alpha-D-Man-(1->3)-beta-D-Man-(1->4)-beta-D-GlcNAc-(1->4)-alpha-D-GlcNAc-diphospho-di-trans,poly-cis-dolichol + GDP-alpha-D-mannose = an alpha-D-Man-(1->3)-[alpha-D-Man-(1->6)]-beta-D-Man-(1->4)-beta-D-GlcNAc-(1->4)-alpha-D-GlcNAc-diphospho-di-trans,poly-cis-dolichol + GDP + H(+) [RHEA:29519]
  a beta-D-Man-(1->4)-beta-D-GlcNAc-(1->4)-alpha-D-GlcNAc-diphospho-di-trans,poly-cis-dolichol + GDP-alpha-D-mannose = an alpha-D-Man-(1->3)-beta-D-Man-(1->4)-beta-D-GlcNAc-(1->4)-alpha-D-GlcNAc-diphospho-di-trans,poly-cis-dolichol + GDP + H(+) [RHEA:29515]
Member: GDP-Man:Man3GlcNAc2-PP-dolichol alpha-1,2-mannosyltransferase (EC 2.4.1.131). Genes: SADUNF_Sadunf15G0081400 (A0A835MNY8)
  an alpha-D-Man-(1->3)-[alpha-D-Man-(1->6)]-beta-D-Man-(1->4)-beta-D-GlcNAc-(1->4)-alpha-D-GlcNAc-diphospho-di-trans,poly-cis-dolichol + 2 GDP-alpha-D-mannose = an alpha-D-Man-(1->2)-alpha-D-Man-(1->2)-alpha-D-Man-(1->3)-[alpha-D-Man-(1->6)]-beta-D-Man-(1->4)-beta-D-GlcNAc-(1->4)-alpha-D-GlcNAc-diphospho-di-trans,poly-cis-dolichol + 2 GDP + 2 H(+) [RHEA:29523]
Other members. Genes: SADUNF_Sadunf19G0074000 (A0A835J2I5), SADUNF_Sadunf19G0087700 (A0A835J4K1), SADUNF_Sadunf18G0075600 (A0A835J4X5), SADUNF_Sadunf16G0068200 (A0A835J5G3), SADUNF_Sadunf16G0257900 (A0A835JAU7), SADUNF_Sadunf17G0107400 (A0A835JAX3), SADUNF_Sadunf16G0017100 (A0A835JBU7), SADUNF_Sadunf16G0293800 (A0A835JCF8), SADUNF_Sadunf15G0021300 (A0A835JDK0), SADUNF_Sadunf13G0042200 (A0A835JGD9), SADUNF_Sadunf12G0054800 (A0A835JHV5), SADUNF_Sadunf14G0116900 (A0A835JJ07), SADUNF_Sadunf11G0076800 (A0A835JKR1), SADUNF_Sadunf11G0002800 (A0A835JP97), SADUNF_Sadunf10G0127800 (A0A835JQ88), SADUNF_Sadunf11G0076200 (A0A835JQJ8), SADUNF_Sadunf10G0115300 (A0A835JQX8), SADUNF_Sadunf11G0112500 (A0A835JR80), SADUNF_Sadunf08G0069500 (A0A835JTC5), SADUNF_Sadunf10G0173500 (A0A835JUP7), SADUNF_Sadunf10G0027200 (A0A835JUT5), SADUNF_Sadunf09G0091600 (A0A835JXZ2), SADUNF_Sadunf09G0102600 (A0A835JY85), SADUNF_Sadunf08G0027700 (A0A835JZ67), SADUNF_Sadunf06G0008600 (A0A835K2G5), SADUNF_Sadunf07G0112300 (A0A835K4F1), SADUNF_Sadunf06G0164000 (A0A835K4T1), SADUNF_Sadunf04G0083200 (A0A835K6L3), SADUNF_Sadunf05G0122800 (A0A835K822), SADUNF_Sadunf04G0007700 (A0A835KCK3), SADUNF_Sadunf03G0010600 (A0A835KD94), SADUNF_Sadunf03G0068300 (A0A835KDF6), SADUNF_Sadunf05G0194800 (A0A835KDZ0), SADUNF_Sadunf19G0031200 (A0A835MHI2), SADUNF_Sadunf15G0060100 (A0A835MJ51), SADUNF_Sadunf14G0034600 (A0A835MPM0), SADUNF_Sadunf09G0082100 (A0A835MSE9), SADUNF_Sadunf07G0027600 (A0A835MTK0), SADUNF_Sadunf05G0095400 (A0A835MZ31), SADUNF_Sadunf05G0169800 (A0A835MZM1), SADUNF_Sadunf04G0104200 (A0A835N0V8), SADUNF_Sadunf06G0182300 (A0A835N145), SADUNF_Sadunf03G0102100 (A0A835N238), SADUNF_Sadunf06G0207600 (A0A835N3B6), SADUNF_Sadunf04G0117300 (A0A835N408), SADUNF_Sadunf02G0004700 (A0A835N5C6), SADUNF_Sadunf02G0030500 (A0A835N619), SADUNF_Sadunf02G0075200 (A0A835N6L9), SADUNF_Sadunf02G0116700 (A0A835N7H0), SADUNF_Sadunf01G0111000 (A0A835NB82), SADUNF_Sadunf01G0112300 (A0A835NBB0), SADUNF_Sadunf02G0182200 (A0A835THU5), SADUNF_Sadunf02G0194700 (A0A835TL30)
